One subsystem of 2528037.3 (emmamglass/ProbioticsAndWomensHealth), a genome-scale metabolic model of Eikenella exigua: 4 reactions and 3 genes.
The model file names no subsystems; reactions are grouped by the subsystem or pathway that their identifiers have in BiGG, VMH, KEGG or MetaCyc, so a group may be only a fragment of its pathway.
The model names genes by KEGG entries, such as eex:EZJ17_09245. These are probably homologs, not this organism's own genes.

- Imidazole acetaldehyde + H2O + NAD <=> 4-Imidazoleacetate + NADH + 2 H+ in the cytosol. Imidazole acetaldehyde:NAD+ oxidoreductase (EC 1.2.1.3), encoded by eex:EZJ17_09245.
- Phosphoribosyl-ATP + H2O => Phosphoribosyl-AMP + PPi + 2 H+ in the cytosol. Phosphoribosyl-Atp Pyrophosphatase (EC 3.6.1.31), encoded by vff:VITFI_CDS0187.
- H2O + Phosphoribosyl-AMP <=> phosphoribosylformiminoaicar-phosphate in the cytosol. 1-(5-phospho-D-ribosyl)-AMP 1,6-hydrolase (EC 3.5.4.19), encoded by vff:VITFI_CDS0187.
- phosphoribulosylformimino-AICAR-phosphate + L-Glutamine => D-erythro-imidazol-glycerol-phosphate + L-Glutamate + H+ + AICAR in the cytosol. GLUTAMIDOTRANS-RXN (EC 2.4.2.-, 4.1.3.-, 4.3.2.10), encoded by rsy:RSUY_05230.

Genes: eex:EZJ17_09245, vff:VITFI_CDS0187, rsy:RSUY_05230

Subsystem: Histidine metabolism